Organism: Rattus norvegicus (translated from human by orthology)

Regulation collected from pathway and interaction resources:
1. A0A0G2JSI8 regulates transcription of [this gene product] [HTRIdb; PMID 20610535]
2. Foxp3 regulates transcription of [this gene product] [HTRIdb; PMID 20554955]
3. Binding partners, no direction known: Slc15a4 [HINT, IntAct; PMID 32433612, 33961781, 37863913, 28514442]

Target: A6IPW4
Identifier: A6IPW4